Organism: Drosophila hydei. Proteins placed by automatic annotation (unreviewed entries).

Other members. Genes: LOC111599055 (A0A6J1LTF5)

Pathway: GMP biosynthesis (purine metabolism) in Drosophila hydei.
